Organism: Avicennia marina
Source: MapMan bin assignment (PLAZA 5.0)

Genes assigned to this bin (1):
- MSTRG.20039

MapMan bin: Cell cycle organisation > organelle division > plastid division > regulatory protein (GC1/SulA)
Identifier: 13.6.1.5
Parent bin: Cell cycle organisation > organelle division > plastid division
